One subsystem of EMBL GEMs Fictibacillus phosphorivorans G25 29, a genome-scale metabolic model of Fictibacillus phosphorivorans G25 29: 6 reactions and 3 genes.
The model file names no subsystems; reactions are grouped by the subsystem or pathway that their identifiers have in BiGG, VMH, KEGG or MetaCyc, so a group may be only a fragment of its pathway.

1. Dehydroshikimate dehydratase, EC 4.2.1.118
   3-Dehydroshikimate → H2O + 3,4-Dihydroxybenzoate  (cytosol)

2. Protocatechuate 3 4 dioxygenase, EC 1.13.11.3
   O2 + 3,4-Dihydroxybenzoate → 2 H+ + Cis,cis-Butadiene-1,2,4-tricarboxylate  (cytosol)

3. MUCCY kt, EC 5.5.1.2
   H+ + Cis,cis-Butadiene-1,2,4-tricarboxylate → 4-Carboxymuconolactone  (cytosol)

4. 4CMLCL kt, EC 4.1.1.44
   H+ + 4-Carboxymuconolactone → CO2 + 5-Oxo-4,5-dihydrofuran-2-acetate  (cytosol)
   Genes: WP_066399442.1

5. 3-oxoadipate enol-lactone hydrolase, EC 3.1.1.24
   H2O + 5-Oxo-4,5-dihydrofuran-2-acetate → H+ + 3-Oxoadipate  (cytosol)
   Genes: WP_066395849.1 or WP_066399103.1

6. 3-oxoadipate CoA-transferase, EC 2.8.3.6
   Succinyl-CoA + 3-Oxoadipate → 3-Oxoadipyl-CoA + Succinate  (cytosol)

Subsystem: Aromatic Compounds Degradation, B Ketoadipate pathway